Organism: Cupriavidus phytorum. Proteins placed by automatic annotation (unreviewed entries).

Sub-pathway: 2-hydroxy-3-oxobutyl phosphate from D-ribulose 5-phosphate
Step 1 of 1: 3,4-dihydroxy-2-butanone-4-phosphate synthase (EC 4.1.99.12). Genes: ribB (C7416_11623, A0A2W7NMH6), C7416_106297 (A0A2W7NVR2), ribB (C7416_104498, A0A2W7P1V1)
  D-ribulose 5-phosphate = (2S)-2-hydroxy-3-oxobutyl phosphate + formate + H(+) [RHEA:18457]

Sub-pathway: 5-amino-6-(D-ribitylamino)uracil from GTP
Step 1 of 4: GTP cyclohydrolase II (EC 3.5.4.25). Genes: ribA (C7416_101884, A0A2W7PRL6)
  GTP + 4 H2O = 2,5-diamino-6-hydroxy-4-(5-phosphoribosylamino)-pyrimidine + formate + 2 phosphate + 3 H(+) [RHEA:23704]
Step 2 of 4: diaminohydroxyphosphoribosylaminopyrimidine deaminase (EC 3.5.4.26); 5-amino-6-(5-phosphoribosylamino)uracil reductase (EC 1.1.1.193). Genes: C7416_104500 (A0A2W7PSA8)
  2,5-diamino-6-hydroxy-4-(5-phosphoribosylamino)-pyrimidine + H2O + H(+) = 5-amino-6-(5-phospho-D-ribosylamino)uracil + NH4(+) [RHEA:21868]
  5-amino-6-(5-phospho-D-ribitylamino)uracil + NADP(+) = 5-amino-6-(5-phospho-D-ribosylamino)uracil + NADPH + H(+) [RHEA:17845]

Not placed at a step:
Other members. Genes: C7416_101865 (A0A2W7PLH8), ribH (C7416_104497, A0A2W7QV24)

Pathway: riboflavin biosynthesis (cofactor biosynthesis) in Cupriavidus phytorum.
